Pathway: Lysine degradation - Pectobacterium sinaloense
KEGG pathway psia00310
Organism: Pectobacterium sinaloense (Prokaryotes > Bacteria > Enterobacteria > Pectobacterium)
Genes are placed on KEGG's reference pathway by orthology. The organism may not use every step.
Only part of this genome's gene assignments is listed here.
Class: Metabolism > Amino acid metabolism

## Reactions
  Crotonoyl-CoA => (S)-3-Hydroxybutanoyl-CoA. (S)-3-Hydroxybutanoyl-CoA <=> Crotonoyl-CoA + H2O (R03026, EC 4.2.1.17). Catalysed by 3-hydroxyacyl-CoA dehydrogenase / enoyl-CoA hydratase / 3-hydroxybutyryl-CoA epimerase: fadJ (ACSJGL_04305); 3-hydroxyacyl-CoA dehydrogenase / enoyl-CoA hydratase / 3-hydroxybutyryl-CoA epimerase / enoyl-CoA isomerase: fadB (ACSJGL_16965).
  (S)-3-Hydroxybutanoyl-CoA <=> Acetoacetyl-CoA. (S)-3-Hydroxybutanoyl-CoA + NAD+ <=> Acetoacetyl-CoA + NADH + H+ (R01975, EC 1.1.1.35). Catalysed by 3-hydroxyacyl-CoA dehydrogenase / enoyl-CoA hydratase / 3-hydroxybutyryl-CoA epimerase: fadJ; 3-hydroxyacyl-CoA dehydrogenase / enoyl-CoA hydratase / 3-hydroxybutyryl-CoA epimerase / enoyl-CoA isomerase: fadB.
  [Dihydrolipoyllysine-residue succinyltransferase] S-glutaryldihydrolipoyllysine => Glutaryl-CoA. Glutaryl-CoA + Enzyme N6-(dihydrolipoyl)lysine <=> CoA + [Dihydrolipoyllysine-residue succinyltransferase] S-glutaryldihydrolipoyllysine (R02571, EC 2.3.1.61). Catalysed by 2-oxoglutarate dehydrogenase E2 component (dihydrolipoamide succinyltransferase): odhB (ACSJGL_12170).
  Enzyme N6-(dihydrolipoyl)lysine => Enzyme N6-(lipoyl)lysine. Enzyme N6-(dihydrolipoyl)lysine + NAD+ <=> Enzyme N6-(lipoyl)lysine + NADH + H+ (R07618, EC 1.8.1.4). Catalysed by dihydrolipoyl dehydrogenase: lpdA (ACSJGL_01055).
  Cadaverine => 5-Aminopentanal. Cadaverine + 2-Oxoglutarate <=> 5-Aminopentanal + L-Glutamate (R12214, EC 2.6.1.82). Catalysed by putrescine aminotransferase: ygjG (ACSJGL_11370).
  5-Aminopentanal => 5-Aminopentanoate. 5-Aminopentanal + NAD+ + H2O <=> 5-Aminopentanoate + NADH + H+ (R12215, EC 1.2.1.19). Catalysed by aminobutyraldehyde dehydrogenase: patD (ACSJGL_11375).
  Acetoacetate + Butanoyl-CoA => Acetoacetyl-CoA. Butanoyl-CoA + Acetoacetate <=> Butanoic acid + Acetoacetyl-CoA (R01365, EC 2.8.3.9). Catalysed by acetate CoA/acetoacetate CoA-transferase alpha subunit: atoD (ACSJGL_12575).
  D-Lysine <=> 6-Amino-2-oxohexanoate. D-Lysine + 2-Oxo acid <=> 6-Amino-2-oxohexanoate + D-Amino acid (R02851, EC 2.6.1.21). Catalysed by D-alanine transaminase: ACSJGL_04110.
